# O-Antigen repeat unit biosynthesis - Paracidovorax avenae
KEGG pathway aaa00542
Organism: Paracidovorax avenae (Prokaryotes > Bacteria > Betaproteobacteria > Paracidovorax)
Derived from the reference map by orthology, which does not show that the pathway is active here.
Class: Metabolism > Glycan biosynthesis and metabolism

Genes:
  Acav_4010: glycosyl transferase family 4 [K02851; EC 2.7.8.33, 2.7.8.35]
